Mycolic acid biosynthesis - Luteolibacter ambystomatis
KEGG pathway lamb00074
Organism: Luteolibacter ambystomatis (Prokaryotes > Bacteria > Verrucomicrobiota > Luteolibacter)
Genes are placed on KEGG's reference pathway by orthology. The organism may not use every step.
Class: Metabolism > Lipid metabolism

Reactions:
* Malonyl-CoA + Acyl-carrier protein => Malonyl-[acyl-carrier protein]. Malonyl-CoA + Acyl-carrier protein <=> CoA + Malonyl-[acyl-carrier protein] (R01626, EC 2.3.1.39). Catalysed by [acyl-carrier-protein] S-malonyltransferase: fabD (KBB96_08240).
* Apo-[acyl-carrier protein] => Acyl-carrier protein. CoA + Apo-[acyl-carrier protein] <=> Adenosine 3',5'-bisphosphate + Acyl-carrier protein (R01625, EC 2.7.8.7). Catalysed by holo-[acyl-carrier protein] synthase: acpS (KBB96_05835).

Other genes on the map:
* KBB96_20810: acyl carrier protein [K02078]
